A KEGG organism pathway
Organism: Rhinolophus hipposideros (lesser horseshoe bat) (Eukaryotes > Animals > Mammals > Chiroptera)
Derived from the reference map by orthology, which does not show that the pathway is active here.
Only part of this genome's gene assignments is listed here.

Interactions and regulation (reference wiring, genes placed by orthology)
GSK3B has lost its interaction with CTNNB1.
CTNNB1 activates TCF7.
TCF7 induces expression of MYC and CCND1.
PIK3CA group (PIK3CA, PIK3CD, PIK3CB, PIK3R1, PIK3R2, LOC308500685) activates AKT2/AKT3/AKT1.
AKT2/AKT3/AKT1 phosphorylates GSK3B, BAD and CASP9.
RAF1/ARAF phosphorylates MAP2K2.
MAP2K2 phosphorylates MAPK1/MAPK3.
MAPK1/MAPK3 phosphorylates FOS and MYC.
MYC induces expression of CCND1.
FOS induces expression of CCND1.
CASP9 has lost its interaction with CASP3/LOC308497428.
RALGDS activates RALA/RALB.
RALA/RALB activates RAC2.
RAC2 activates MAPK9/MAPK10/MAPK8.
BAX inhibits BCL2.
PMAIP1 inhibits BCL2.
BAD inhibits BCL2.
BBC3 inhibits BCL2.
TP53 has lost its interaction with GADD45G/GADD45B, BAX and BAK1.
AREG activates EGFR.
EGFR activates GRB2.
EGFR indirectly activates PIK3CA group.
GRB2 activates SOS2/SOS1.
SOS2/SOS1 activates NRAS.
NRAS activates RAF1/ARAF.
RAF1/ARAF activates MAP2K2 by phosphorylation.
MAP2K2 activates MAPK1/MAPK3 by phosphorylation.
PIK3CA group activates Phosphatidylinositol-3,4,5-trisphosphate.
Phosphatidylinositol-3,4,5-trisphosphate activates AKT2/AKT3/AKT1.
AKT2/AKT3/AKT1 activates MTOR.
MTOR activates RPS6KB1/RPS6KB2.

Genes
PIK3CA (308489018): phosphatidylinositol-4,5-bisphosphate 3-kinase catalytic subunit alpha/beta/delta [K00922; EC 2.7.1.153]
PIK3CD (308501275): phosphatidylinositol-4,5-bisphosphate 3-kinase catalytic subunit alpha/beta/delta [K00922; EC 2.7.1.153]
PIK3CB (308507213): phosphatidylinositol-4,5-bisphosphate 3-kinase catalytic subunit alpha/beta/delta [K00922; EC 2.7.1.153]
LOC308495658 (308495658): adenomatosis polyposis coli protein [K02085]
APC (308499450): adenomatosis polyposis coli protein [K02085]
APC2 (308509189): adenomatosis polyposis coli protein [K02085]
CTNNB1 (308507738): catenin beta 1 [K02105]
AXIN1 (308493927): axin 1 [K02157]
BAD (308504277): Bcl-2-antagonist of cell death [K02158]
BAX (308489750): apoptosis regulator BAX [K02159]
BCL2 (308510019): apoptosis regulator Bcl-2 [K02161]
CASP3 (308496667): caspase 3 [K02187; EC 3.4.22.56]
LOC308497428 (308497428): caspase 3 [K02187; EC 3.4.22.56]
TCF7 (308491467): transcription factor 7 [K02620]
PIK3R1 (308499960): phosphoinositide-3-kinase regulatory subunit alpha/beta/delta [K02649]
LOC308500685 (308500685): phosphoinositide-3-kinase regulatory subunit alpha/beta/delta [K02649]
PIK3R2 (308509166): phosphoinositide-3-kinase regulatory subunit alpha/beta/delta [K02649]
GSK3B (308504421): glycogen synthase kinase 3 beta [K03083; EC 2.7.11.26]
SOS2 (308498430): son of sevenless [K03099]
SOS1 (308505887): son of sevenless [K03099]
EGFR (308510177): epidermal growth factor receptor [K04361; EC 2.7.10.1]
GRB2 (308489056): growth factor receptor-bound protein 2 [K04364]
RAF1 (308507257): RAF proto-oncogene serine/threonine-protein kinase [K04366; EC 2.7.11.1]
MAP2K2 (308508648): mitogen-activated protein kinase kinase 2 [K04369; EC 2.7.12.2]
MAPK1 (308492400): mitogen-activated protein kinase 1/3 [K04371; EC 2.7.11.24]
MAPK3 (308493891): mitogen-activated protein kinase 1/3 [K04371; EC 2.7.11.24]
MYC (308506816): Myc proto-oncogene protein [K04377]
FOS (308497349): proto-oncogene protein c-fos [K04379]
AXIN2 (308488437): axin 2 [K04385]
CASP9 (308501295): caspase 9 [K04399; EC 3.4.22.62]
GADD45G (308505173): growth arrest and DNA-damage-inducible protein [K04402]
GADD45B (308509213): growth arrest and DNA-damage-inducible protein [K04402]
MAPK9 (308491899): mitogen-activated protein kinase 8/9/10 (c-Jun N-terminal kinase) [K04440; EC 2.7.11.24]
MAPK10 (308493796): mitogen-activated protein kinase 8/9/10 (c-Jun N-terminal kinase) [K04440; EC 2.7.11.24]
MAPK8 (308508380): mitogen-activated protein kinase 8/9/10 (c-Jun N-terminal kinase) [K04440; EC 2.7.11.24]
TP53 (308489091): tumor protein p53 [K04451]
AKT2 (308490466): RAC serine/threonine-protein kinase [K04456; EC 2.7.11.1]
AKT3 (308493304): RAC serine/threonine-protein kinase [K04456; EC 2.7.11.1]
AKT1 (308497689): RAC serine/threonine-protein kinase [K04456; EC 2.7.11.1]
SMAD2 (308510009): mothers against decapentaplegic homolog 2 [K04500]
CCND1 (308504223): G1/S-specific cyclin-D1 [K04503]
RPS6KB1 (308488818): ribosomal protein S6 kinase beta [K04688; EC 2.7.11.1]
RPS6KB2 (308504370): ribosomal protein S6 kinase beta [K04688; EC 2.7.11.1]
MTOR (308501156): serine/threonine-protein kinase mTOR [K07203; EC 2.7.11.1]
NRAS (308487838): GTPase NRas [K07828]
RALA (308510356): Ras-related protein Ral-A [K07834]
RALB (308498856): Ras-related protein Ral-B [K07835]
RAC2 (308502058): Ras-related C3 botulinum toxin substrate 2 [K07860]
RALGDS (308505144): ral guanine nucleotide dissociation stimulator [K08732]
MSH2 (308506367): DNA mismatch repair protein MSH2 [K08735]
MSH3 (308499442): DNA mismatch repair protein MSH3 [K08736]
LOC308491700 (308491700): cytochrome c [K08738]
LOC308507958 (308507958): cytochrome c [K08738]
CYCS (308510607): cytochrome c [K08738]
ARAF (308494660): A-Raf proto-oncogene serine/threonine-protein kinase [K08845; EC 2.7.11.1]
AREG (308498078): amphiregulin [K09782]
PMAIP1 (308509756): phorbol-12-myristate-13-acetate-induced protein 1 [K10131]
BBC3 (308490214): Bcl-2-binding component 3 [K10132]
TGFB1 (308490146): transforming growth factor beta-1 [K13375]
TGFB2 (308493298): transforming growth factor beta-2 [K13376]
TGFB3 (308497375): transforming growth factor beta-3 [K13377]
BAK1 (308496178): Bcl-2 homologous antagonist/killer [K14021]
SMAD3 (308497140): mothers against decapentaplegic homolog 3 [K23605]

This pathway is Colorectal cancer - Rhinolophus hipposideros (lesser horseshoe bat).
KEGG pathway rhii05210
Class: Human Diseases > Cancer: specific types
